Huntington disease - Otolemur garnettii (small-eared galago)
KEGG pathway oga05016
Organism: Otolemur garnettii (small-eared galago) (Eukaryotes > Animals > Mammals > Primates)
The steps and any description are KEGG's general ones. This genome's genes are matched to them by orthology.
Class: Human Diseases > Neurodegenerative disease

Interactions and regulation (reference wiring, genes placed by orthology):
Key: -> activation, -| inhibition, => induced expression, =| repressed expression, --- binding, -+- dissociation, ..> indirect effect, -/- lost interaction, ... state change.
HTT -/- REST
the complex of REST + RCOR1 + 100940579 [SIN3A] + HDAC2/HDAC1/100949586 [HDAC1_2] =| BDNF
HTT -/- the complex of CLTA group (CLTA, CLTB, CLTCL1, CLTC) + AP2A1 group (AP2A1, AP2A2, AP2B1, AP2M1, AP2S1) + 100941993 [HIP1]
HTT -> MAPK9/MAPK10/MAPK8
MAPK9/MAPK10/MAPK8 -| KIF5C group (KIF5C, KIF5A, KIF5B, KLC2, KLC1, KLC4, KLC3) (phosphorylation)
HTT -/- 100941993 [HIP1]
the complex of 100941993 [HIP1] + IFT57 + CASP8 -> CASP3
the complex of CREB1 group (CREB1, CREB3, CREB3L2, CREB3L3, CREB3L1, CREB3L4, CREB5) + HTT + TAF4/TAF4B -/- PPARGC1A
PPARGC1A -/- TFAM; NRF1; SOD1/100952149 [SOD1]/100957400 [SOD1]; SOD2; GPX2 group (GPX2, GPX7, GPX1, GPX8, GPX3, GPX5, GPX6)
HTT -| STX1A
STX1A -| CACNA1B
the complex of HTT + TP53 => BAX; BBC3
L-Glutamate -> GRM5; GRIN1/GRIN2B; GRIA1 group (GRIA1, GRIA2, GRIA3, GRIA4)
GRM5 -> GNAQ
GNAQ -> PLCB4 group (PLCB4, PLCB2, PLCB1, PLCB3)
PLCB4 group -> D-myo-Inositol 1,4,5-trisphosphate
D-myo-Inositol 1,4,5-trisphosphate -> ITPR1
DLG4 -> GRIN1/GRIN2B
Calcium cation -> TGM2
HTT -> ITPR1
HTT -| SDHA group (SDHA, SDHB, SDHC, SDHD); 100949704 [UQCRFS1] group (100949704 [UQCRFS1], 100953005 [CYC1], 100947724 [QCR1], 100962593 [QCR2], 100954158 [QCR6], 100941812 [QCR7], 100951496 [QCR8], 100950415 [QCR9], 100966663 [QCR10])
HTT -| KCNJ10 (indirect effect)
the complex of ERN1 + TRAF2 -> MAP3K5
MAP3K5 -> MAP2K7
MAP2K7 -> MAPK9/MAPK10/MAPK8 (phosphorylation)
HTT -> MAP3K10
HTT -| the complex of PSMA6 group (PSMA6, PSMA2, PSMA4, PSMA7, PSMA8, PSMA5, PSMA1, PSMA3, PSMB6, PSMB7, PSMB3, PSMB2, PSMB5, PSMB1, PSMB4, 100964077 [PSMB3], 105886609 [PSMB3]) + PSMC2 group (PSMC2, PSMC1, PSMC4, PSMC6, PSMC3, PSMC5, PSMD2, PSMD1, PSMD3, PSMD9, PSMD12, PSMD11, PSMD6, PSMD7, PSMD13, PSMD4, PSMD14, PSMD8, ADRM1, SEM1, 100944801 [PSMC1], 100955990 [PSMD7])
MAP3K10 -> MAP2K7 (phosphorylation)
100946237 [CYC] group (100946237 [CYC], 100951508 [CYC], 100952744 [CYC], 100961637 [CYC]) -> CASP9
CASP9 -> CASP3
APAF1 -> CASP9
MTOR -| the complex of ULK1/ULK2 + ATG13 + RB1CC1 + ATG101 (phosphorylation)
AMBRA1 -> BECN1/BECN2 (phosphorylation)
HTT -| BECN1/BECN2
ATG2A/ATG2B --- WIPI2/WIPI1
RB1CC1 -> the complex of BECN1/BECN2 + PIK3R4 + NRBF2 + PIK3C3 + ATG14 (phosphorylation)
the complex of BECN1/BECN2 + PIK3R4 + NRBF2 + PIK3C3 + ATG14 -> 1-Phosphatidyl-1D-myo-inositol 3-phosphate
1-Phosphatidyl-1D-myo-inositol 3-phosphate -> WIPI2/WIPI1

Genes:
SDHA (100962647): succinate dehydrogenase [ubiquinone] flavoprotein subunit, mitochondrial isoform X2 [K00234; EC 1.3.5.1]
SDHB (100965354): succinate dehydrogenase [ubiquinone] iron-sulfur subunit, mitochondrial [K00235; EC 1.3.5.1]
SDHC (100960137): succinate dehydrogenase cytochrome b560 subunit, mitochondrial [K00236]
SDHD (100963755): succinate dehydrogenase [ubiquinone] cytochrome b small subunit, mitochondrial [K00237]
100949704: cytochrome b-c1 complex subunit Rieske, mitochondrial [K00411; EC 7.1.1.8]
100953005: cytochrome c1, heme protein, mitochondrial [K00413]
100947724: cytochrome b-c1 complex subunit 1, mitochondrial isoform X2 [K00414]
100962593: cytochrome b-c1 complex subunit 2, mitochondrial isoform X1 [K00415]
100954158: cytochrome b-c1 complex subunit 6, mitochondrial isoform X1 [K00416]
100941812: cytochrome b-c1 complex subunit 7 [K00417]
100951496: cytochrome b-c1 complex subunit 8 isoform X1 [K00418]
100950415: cytochrome b-c1 complex subunit 9 [K00419]
100966663: cytochrome b-c1 complex subunit 10 [K00420]
GPX2 (100943905): glutathione peroxidase 2 [K00432; EC 1.11.1.9]
GPX7 (100951820): glutathione peroxidase 7 [K00432; EC 1.11.1.9]
GPX1 (100954460): glutathione peroxidase 1 [K00432; EC 1.11.1.9]
GPX8 (100963886): probable glutathione peroxidase 8 isoform X1 [K00432; EC 1.11.1.9]
GPX3 (100964506): glutathione peroxidase 3 [K00432; EC 1.11.1.9]
GPX5 (100966322): epididymal secretory glutathione peroxidase isoform X1 [K00432; EC 1.11.1.9]
GPX6 (100966639): glutathione peroxidase 6 [K00432; EC 1.11.1.9]
PIK3C3 (100966217): phosphatidylinositol 3-kinase catalytic subunit type 3 isoform X1 [K00914; EC 2.7.1.137]
APAF1 (100959812): apoptotic protease-activating factor 1 [K02084]
ATP5PB (100963316): ATP synthase F(0) complex subunit B1, mitochondrial [K02127]
ATP5MC1 (100945127): ATP synthase F(0) complex subunit C1, mitochondrial [K02128]
ATP5MC2 (100953993): ATP synthase F(0) complex subunit C2, mitochondrial [K02128]
ATP5MC3 (100966365): ATP synthase F(0) complex subunit C3, mitochondrial [K02128]
ATP5F1A (100944367): ATP synthase subunit alpha, mitochondrial [K02132]
ATP5F1B (100945994): ATP synthase subunit beta, mitochondrial [K02133; EC 7.1.2.2]
ATP5F1D (100964453): ATP synthase subunit delta, mitochondrial [K02134]
ATP5F1E (100942284): ATP synthase subunit epsilon, mitochondrial [K02135]
ATP5F1C (100962241): ATP synthase subunit gamma, mitochondrial [K02136]
ATP5PO (105887731): ATP synthase subunit O, mitochondrial [K02137]
ATP5PD (100951333): ATP synthase subunit d, mitochondrial [K02138]
100955222: ATP synthase subunit d, mitochondrial [K02138]
BAX (100957285): apoptosis regulator BAX [K02159]
CASP3 (100961435): caspase-3 [K02187; EC 3.4.22.56]
100944697: cytochrome c oxidase subunit 4 isoform 2, mitochondrial [K02263]
100964630: cytochrome c oxidase subunit 4 isoform 1, mitochondrial [K02263]
100948614: cytochrome c oxidase subunit 5A, mitochondrial-like [K02264]
100950124: cytochrome c oxidase subunit 5A, mitochondrial-like [K02264]
100952759: cytochrome c oxidase subunit 5A, mitochondrial-like [K02264]
100957909: cytochrome c oxidase subunit 5A, mitochondrial [K02264]
100956638: cytochrome c oxidase subunit 5B, mitochondrial [K02265]
100941254: cytochrome c oxidase subunit 6A1, mitochondrial [K02266]
100949257: cytochrome c oxidase subunit 6A2, mitochondrial [K02266]
100949799: cytochrome c oxidase subunit 6A1, mitochondrial [K02266]
100955357: cytochrome c oxidase subunit 6B1 [K02267]
100960658: cytochrome c oxidase subunit 6B2 isoform X1 [K02267]
100963028: cytochrome c oxidase subunit 6C [K02268]
111723020: cytochrome c oxidase subunit 6C-like [K02268]
111723144: cytochrome c oxidase subunit 6C-like [K02268]
111723145: cytochrome c oxidase subunit 6C-like [K02268]
111723601: cytochrome c oxidase subunit 6C-like [K02268]
111723999: cytochrome c oxidase subunit 6C-like [K02268]
111724013: cytochrome c oxidase subunit 6C-like [K02268]
111724125: cytochrome c oxidase subunit 6C-like [K02268]
111724293: cytochrome c oxidase subunit 6C-like [K02268]
111724885: cytochrome c oxidase subunit 6C-like [K02268]
111725589: cytochrome c oxidase subunit 6C-like [K02268]
111726159: cytochrome c oxidase subunit 6C [K02268]
111726612: cytochrome c oxidase subunit 6C-like [K02268]
111726804: cytochrome c oxidase subunit 6C-like [K02268]
111726988: cytochrome c oxidase subunit 6C-like [K02268]
111727107: cytochrome c oxidase subunit 6C-like [K02268]
111727402: cytochrome c oxidase subunit 6C-like [K02268]
111727426: cytochrome c oxidase subunit 6C-like [K02268]
111727441: cytochrome c oxidase subunit 6C-like [K02268]
111728416: cytochrome c oxidase subunit 6C-like [K02268]
111728417: cytochrome c oxidase subunit 6C-like [K02268]
100951390: cytochrome c oxidase subunit 7A-related protein, mitochondrial [K02270]
100954120: cytochrome c oxidase subunit 7A1, mitochondrial [K02270]
100957462: cytochrome c oxidase subunit 7A2, mitochondrial [K02270]
100960094: cytochrome c oxidase subunit 7A2, mitochondrial [K02270]
COX7A2L (100962771): cytochrome c oxidase subunit 7A-related protein, mitochondrial [K02270]
100951826: cytochrome c oxidase subunit 7B, mitochondrial [K02271]
100953844: cytochrome c oxidase subunit 7B, mitochondrial [K02271]
100958320: cytochrome c oxidase subunit 7B, mitochondrial [K02271]
100965534: cytochrome c oxidase subunit 7B2, mitochondrial [K02271]
111723928: LOW QUALITY PROTEIN: cytochrome c oxidase subunit 7C, mitochondrial [K02272]
111728562: cytochrome c oxidase subunit 7C, mitochondrial [K02272]
111728090: cytochrome c oxidase subunit 8A, mitochondrial [K02273]
PSMA1 (100960814): proteasome subunit alpha type-1 [K02725; EC 3.4.25.1]
PSMA2 (100948751): proteasome subunit alpha type-2 isoform X2 [K02726; EC 3.4.25.1]
PSMA3 (100960922): proteasome subunit alpha type-3 [K02727; EC 3.4.25.1]
PSMA4 (100941101): proteasome subunit alpha type-4 [K02728; EC 3.4.25.1]
PSMA5 (100947299): proteasome subunit alpha type-5 [K02729; EC 3.4.25.1]
PSMA6 (100948313): proteasome subunit alpha type-6 [K02730; EC 3.4.25.1]
PSMA7 (100945247): proteasome subunit alpha type-7 [K02731; EC 3.4.25.1]
PSMA8 (100952583): proteasome subunit alpha type-7-like isoform X1 [K02731; EC 3.4.25.1]
PSMB1 (100959032): proteasome subunit beta type-1 [K02732; EC 3.4.25.1]
PSMB2 (100953758): proteasome subunit beta type-2 [K02734; EC 3.4.25.1]
PSMB3 (100941738): proteasome subunit beta type-3 [K02735; EC 3.4.25.1]
100964077: LOW QUALITY PROTEIN: proteasome subunit beta type-3-like [K02735; EC 3.4.25.1]
105886609: proteasome subunit beta type-3 [K02735; EC 3.4.25.1]
PSMB4 (100942655): proteasome subunit beta type-4 [K02736; EC 3.4.25.1]
PSMB5 (100960749): proteasome subunit beta type-5 [K02737; EC 3.4.25.1]
PSMB6 (100956915): proteasome subunit beta type-6 [K02738; EC 3.4.25.1]
PSMB7 (100943621): proteasome subunit beta type-7 [K02739; EC 3.4.25.1]
POLR2A (100967092): DNA-directed RNA polymerase II subunit RPB1 [K03006; EC 2.7.7.6]
POLR2L (111722467): DNA-directed RNA polymerases I, II, and III subunit RPABC5 [K03007]
POLR2J (100959449): DNA-directed RNA polymerase II subunit RPB11-a [K03008]
POLR2K (100962412): DNA-directed RNA polymerases I, II, and III subunit RPABC4 [K03009]
POLR2B (100965125): DNA-directed RNA polymerase II subunit RPB2 [K03010; EC 2.7.7.6]
POLR2C (100946840): DNA-directed RNA polymerase II subunit RPB3 [K03011]
POLR2D (100952987): DNA-directed RNA polymerase II subunit RPB4 [K03012]
POLR2E (100963507): DNA-directed RNA polymerases I, II, and III subunit RPABC1 [K03013]
POLR2F (100952142): DNA-directed RNA polymerases I, II, and III subunit RPABC2 [K03014]
POLR2G (100943594): DNA-directed RNA polymerase II subunit RPB7 [K03015]
POLR2H (100947856): DNA-directed RNA polymerases I, II, and III subunit RPABC3 isoform X1 [K03016]
POLR2I (100952011): DNA-directed RNA polymerase II subunit RPB9 [K03017]
PSMD2 (100945869): 26S proteasome non-ATPase regulatory subunit 2 [K03028]
PSMD4 (100944351): 26S proteasome non-ATPase regulatory subunit 4 isoform X2 [K03029]
PSMD14 (100941685): 26S proteasome non-ATPase regulatory subunit 14 [K03030]
PSMD8 (100960187): 26S proteasome non-ATPase regulatory subunit 8 [K03031]
PSMD1 (100965008): LOW QUALITY PROTEIN: 26S proteasome non-ATPase regulatory subunit 1 [K03032]
PSMD3 (100952064): 26S proteasome non-ATPase regulatory subunit 3 [K03033]
PSMD12 (100966239): 26S proteasome non-ATPase regulatory subunit 12 [K03035]
PSMD11 (100950546): 26S proteasome non-ATPase regulatory subunit 11 [K03036]
PSMD6 (100952591): 26S proteasome non-ATPase regulatory subunit 6 isoform X1 [K03037]
PSMD7 (100951878): 26S proteasome non-ATPase regulatory subunit 7 [K03038]
100955990: 26S proteasome non-ATPase regulatory subunit 7-like [K03038]
PSMD13 (100962652): 26S proteasome non-ATPase regulatory subunit 13 [K03039]
PSMC2 (100957481): 26S proteasome regulatory subunit 7 [K03061]
100944801: LOW QUALITY PROTEIN: 26S proteasome regulatory subunit 4-like [K03062]
PSMC1 (100963717): LOW QUALITY PROTEIN: 26S proteasome regulatory subunit 4 [K03062]
PSMC4 (100961600): 26S proteasome regulatory subunit 6B [K03063]
PSMC6 (100963843): 26S proteasome regulatory subunit 10B [K03064]
PSMC3 (100965975): 26S proteasome regulatory subunit 6A [K03065]
PSMC5 (100943523): 26S proteasome regulatory subunit 8 isoform X2 [K03066]
TBP (100941886): transcription initiation factor TFIID TATA-box-binding protein [K03120]
TBPL2 (100944534): transcription initiation factor TFIID TATA-box-binding protein [K03120]
TBPL1 (100963415): transcription initiation factor TFIID TATA-box-binding protein [K03120]
TAF4 (100953546): transcription initiation factor TFIID subunit 4 [K03129]
TAF4B (100959823): transcription initiation factor TFIID subunit 4 [K03129]
TRAF2 (100966378): TNF receptor-associated factor 2 [K03173; EC 2.3.2.27]
NDUFS1 (100940365): NADH-ubiquinone oxidoreductase 75 kDa subunit, mitochondrial [K03934; EC 7.1.1.2]
NDUFS2 (100949204): NADH dehydrogenase [ubiquinone] iron-sulfur protein 2, mitochondrial [K03935; EC 7.1.1.2]
NDUFS3 (100941289): NADH dehydrogenase [ubiquinone] iron-sulfur protein 3, mitochondrial [K03936; EC 7.1.1.2]
NDUFS4 (100948568): NADH dehydrogenase [ubiquinone] iron-sulfur protein 4, mitochondrial [K03937]
NDUFS5 (100948138): NADH dehydrogenase [ubiquinone] iron-sulfur protein 5 [K03938]
NDUFS6 (100966743): NADH dehydrogenase [ubiquinone] iron-sulfur protein 6, mitochondrial [K03939]
NDUFS7 (100965387): NADH dehydrogenase [ubiquinone] iron-sulfur protein 7, mitochondrial isoform X2 [K03940; EC 7.1.1.2]
NDUFS8 (100962918): NADH dehydrogenase [ubiquinone] iron-sulfur protein 8, mitochondrial [K03941; EC 7.1.1.2]
NDUFV1 (100964599): NADH dehydrogenase [ubiquinone] flavoprotein 1, mitochondrial [K03942; EC 7.1.1.2]
NDUFV2 (100942143): NADH dehydrogenase [ubiquinone] flavoprotein 2, mitochondrial [K03943; EC 7.1.1.2]
NDUFV3 (100966177): NADH dehydrogenase [ubiquinone] flavoprotein 3, mitochondrial [K03944]
111722776: NADH dehydrogenase [ubiquinone] 1 alpha subcomplex subunit 1-like [K03945]
111723421: NADH dehydrogenase [ubiquinone] 1 alpha subcomplex subunit 1-like [K03945]
111724308: NADH dehydrogenase [ubiquinone] 1 alpha subcomplex subunit 1-like [K03945]
111725086: NADH dehydrogenase [ubiquinone] 1 alpha subcomplex subunit 1-like [K03945]
NDUFA1 (111727526): NADH dehydrogenase [ubiquinone] 1 alpha subcomplex subunit 1 [K03945]
NDUFA2 (100952131): NADH dehydrogenase [ubiquinone] 1 alpha subcomplex subunit 2 [K03946]
NDUFA3 (105888171): NADH dehydrogenase [ubiquinone] 1 alpha subcomplex subunit 3 [K03947]
COXFA4 (100940452): cytochrome c oxidase subunit NDUFA4 [K03948]
COXFA4L2 (100951984): NADH dehydrogenase [ubiquinone] 1 alpha subcomplex subunit 4-like 2 [K03948]
111722661: cytochrome c oxidase subunit NDUFA4-like [K03948]
NDUFA5 (100940934): NADH dehydrogenase [ubiquinone] 1 alpha subcomplex subunit 5 [K03949]
100946430: NADH dehydrogenase [ubiquinone] 1 alpha subcomplex subunit 5 [K03949]
NDUFA6 (100953933): NADH dehydrogenase [ubiquinone] 1 alpha subcomplex subunit 6 [K03950]
NDUFA7 (105887348): NADH dehydrogenase [ubiquinone] 1 alpha subcomplex subunit 7 [K03951]
NDUFA8 (100962441): NADH dehydrogenase [ubiquinone] 1 alpha subcomplex subunit 8 [K03952]
NDUFA9 (100960301): NADH dehydrogenase [ubiquinone] 1 alpha subcomplex subunit 9, mitochondrial [K03953]
NDUFA10 (100942336): NADH dehydrogenase [ubiquinone] 1 alpha subcomplex subunit 10, mitochondrial isoform X2 [K03954]
NDUFAB1 (100942324): acyl carrier protein, mitochondrial [K03955]
NDUFA11 (100940967): NADH dehydrogenase [ubiquinone] 1 alpha subcomplex subunit 11 [K03956]
NDUFB1 (105886827): LOW QUALITY PROTEIN: NADH dehydrogenase [ubiquinone] 1 beta subcomplex subunit 1 [K03957]
NDUFB2 (100943147): NADH dehydrogenase [ubiquinone] 1 beta subcomplex subunit 2, mitochondrial [K03958]
NDUFB3 (100950170): NADH dehydrogenase [ubiquinone] 1 beta subcomplex subunit 3 [K03959]
NDUFB4 (100951164): NADH dehydrogenase [ubiquinone] 1 beta subcomplex subunit 4 [K03960]
NDUFB5 (100952107): NADH dehydrogenase [ubiquinone] 1 beta subcomplex subunit 5, mitochondrial [K03961]
NDUFB6 (100964200): NADH dehydrogenase [ubiquinone] 1 beta subcomplex subunit 6 [K03962]
NDUFB7 (100961354): NADH dehydrogenase [ubiquinone] 1 beta subcomplex subunit 7 [K03963]
NDUFB8 (100947647): NADH dehydrogenase [ubiquinone] 1 beta subcomplex subunit 8, mitochondrial [K03964]
NDUFB9 (100956958): NADH dehydrogenase [ubiquinone] 1 beta subcomplex subunit 9 isoform X2 [K03965]
NDUFB10 (100954930): NADH dehydrogenase [ubiquinone] 1 beta subcomplex subunit 10 [K03966]
NDUFC1 (100944722): NADH dehydrogenase [ubiquinone] 1 subunit C1, mitochondrial [K03967]
NDUFC2 (100948336): NADH dehydrogenase [ubiquinone] 1 subunit C2 [K03968]
BDNF (100958946): brain-derived neurotrophic factor isoform X2 [K04355]
CASP8 (100965468): caspase-8 isoform X1 [K04398; EC 3.4.22.61]
CASP9 (100957904): caspase-9 isoform X1 [K04399; EC 3.4.22.62]
MAP3K10 (100960652): mitogen-activated protein kinase kinase kinase 10 [K04418; EC 2.7.11.25]
MAP3K5 (100943232): mitogen-activated protein kinase kinase kinase 5 isoform X1 [K04426; EC 2.7.11.25]
MAP2K7 (100966900): dual specificity mitogen-activated protein kinase kinase 7 isoform X4 [K04431; EC 2.7.12.2]
MAPK9 (100957169): mitogen-activated protein kinase 9 isoform X1 [K04440; EC 2.7.11.24]
MAPK10 (100960275): mitogen-activated protein kinase 10 isoform X1 [K04440; EC 2.7.11.24]
MAPK8 (100967053): mitogen-activated protein kinase 8 isoform X1 [K04440; EC 2.7.11.24]
TP53 (100963622): cellular tumor antigen p53 [K04451]
CREBBP (100943144): CREB-binding protein isoform X3 [K04498; EC 2.3.1.48]
EP300 (100963040): histone acetyltransferase p300 isoform X1 [K04498; EC 2.3.1.48]
HTT (100946793): huntingtin [K04533]
100941993: huntingtin-interacting protein 1 [K04559]
STX1A (100963214): syntaxin-1A isoform X2 [K04560]
SOD2 (100953881): superoxide dismutase [Mn], mitochondrial [K04564; EC 1.15.1.1]
SOD1 (100948748): superoxide dismutase [Cu-Zn] [K04565; EC 1.15.1.1]
100952149: superoxide dismutase [Cu-Zn]-like [K04565; EC 1.15.1.1]
100957400: superoxide dismutase [Cu-Zn]-like [K04565; EC 1.15.1.1]
GRM5 (100959574): metabotropic glutamate receptor 5 [K04604]
GNAQ (100946783): guanine nucleotide-binding protein G(q) subunit alpha [K04634]
IFT57 (100944234): intraflagellar transport protein 57 [K04638]
CLTA (100940562): clathrin light chain A isoform X1 [K04644]
CLTB (100962927): clathrin light chain B [K04645]
CLTCL1 (100943195): LOW QUALITY PROTEIN: clathrin heavy chain 2 [K04646]
CLTC (100943899): clathrin heavy chain 1 [K04646]
HAP1 (100957925): LOW QUALITY PROTEIN: huntingtin-associated protein 1 [K04647]
DCTN1 (100943153): dynactin subunit 1 isoform X2 [K04648]
SP1 (100953042): transcription factor Sp1 [K04684]
CACNA1B (100957337): voltage-dependent N-type calcium channel subunit alpha-1B [K04849]
ITPR1 (100964437): inositol 1,4,5-trisphosphate receptor type 1 isoform X1 [K04958]
KCNJ10 (100955043): ATP-sensitive inward rectifier potassium channel 10 [K05003]
GRIA1 (100960112): glutamate receptor 1 [K05197]
GRIA2 (100965104): glutamate receptor 2 isoform X2 [K05198]
GRIA3 (100952440): glutamate receptor 3 isoform X2 [K05199]
GRIA4 (100950572): glutamate receptor 4 isoform X1 [K05200]
GRIN1 (100963635): glutamate receptor ionotropic, NMDA 1 isoform X2 [K05208]
GRIN2B (100966817): glutamate receptor ionotropic, NMDA 2B [K05210]
SLC1A2 (100944235): solute carrier family 1 (glial high affinity glutamate transporter), member 2 [K05613]
SLC1A3 (100943024): excitatory amino acid transporter 1 isoform X1 [K05614]
TGM2 (100959957): protein-glutamine gamma-glutamyltransferase 2 [K05625; EC 2.3.2.13]
PLCB4 (100951857): 1-phosphatidylinositol 4,5-bisphosphate phosphodiesterase beta-4 [K05858; EC 3.1.4.11]
PLCB2 (100953462): 1-phosphatidylinositol 4,5-bisphosphate phosphodiesterase beta-2 isoform X2 [K05858; EC 3.1.4.11]
PLCB1 (100966029): 1-phosphatidylinositol 4,5-bisphosphate phosphodiesterase beta-1 [K05858; EC 3.1.4.11]
PLCB3 (100966182): 1-phosphatidylinositol 4,5-bisphosphate phosphodiesterase beta-3 isoform X2 [K05858; EC 3.1.4.11]
VDAC1 (100948868): voltage-dependent anion-selective channel protein 1 [K05862]
SLC25A5 (100942104): ADP/ATP translocase 2 [K05863]
SLC25A31 (100945918): ADP/ATP translocase 4 [K05863]
SLC25A6 (100958276): ADP/ATP translocase 3 [K05863]
SLC25A4 (100959761): ADP/ATP translocase 1 [K05863]
CREB1 (100964324): cyclic AMP-responsive element-binding protein 1 isoform X2 [K05870]
HDAC2 (100942963): histone deacetylase 2 [K06067; EC 3.5.1.98]
100949586: LOW QUALITY PROTEIN: histone deacetylase 2-like [K06067; EC 3.5.1.98]
HDAC1 (100965265): histone deacetylase 1 isoform X2 [K06067; EC 3.5.1.98]
ADRM1 (100947028): proteasomal ubiquitin receptor ADRM1 [K06691]
PSMD9 (100961345): 26S proteasome non-ATPase regulatory subunit 9 isoform X1 [K06693]
PPARGC1A (100965953): peroxisome proliferator-activated receptor gamma coactivator 1-alpha isoform X4 [K07202]
MTOR (100957753): serine/threonine-protein kinase mTOR [K07203; EC 2.7.11.1]
TUBAL3 (100941549): tubulin alpha chain-like 3 [K07374]
TUBA4A (100942888): tubulin alpha-4A chain isoform X1 [K07374]
100946318: tubulin alpha-1A chain [K07374]
100947302: tubulin alpha-1B chain-like [K07374]
100954785: tubulin alpha-3 chain-like [K07374]
100963795: tubulin alpha-3 chain-like [K07374]
100963937: LOW QUALITY PROTEIN: tubulin alpha chain-like [K07374]
TUBA8 (100967214): tubulin alpha-8 chain [K07374]
TUBB1 (100941657): tubulin beta-1 chain isoform X2 [K07375]
TUBB4A (100944974): tubulin beta-4A chain isoform X10 [K07375]
100945316: tubulin beta-3 chain [K07375]
TUBB2B (100946820): tubulin beta-2B chain [K07375]
100950590: tubulin beta chain-like [K07375]
TUBB (100951977): tubulin beta chain [K07375]
TUBB6 (100964834): tubulin beta-6 chain [K07375]
TUBB4B (105887445): tubulin beta-4B chain [K07375]
ULK2 (100964563): serine/threonine-protein kinase ULK2 isoform X1 [K08269; EC 2.7.11.1]
ATG13 (100958628): autophagy-related protein 13 isoform X1 [K08331]
PIK3R4 (100941806): phosphoinositide 3-kinase regulatory subunit 4 [K08333; EC 2.7.11.1]
BECN1 (100953857): beclin-1 [K08334]
BECN2 (100963972): beclin-2 [K08334]
PPARG (100943160): peroxisome proliferator-activated receptor gamma isoform X2 [K08530]
100946237: cytochrome c [K08738]
100951508: cytochrome c [K08738]
100952744: cytochrome c [K08738]
100961637: cytochrome c [K08738]
UCP1 (100946619): solute carrier family 25 (mitochondrial uncoupling protein), member 7 [K08769]
ERN1 (100942489): serine/threonine-protein kinase/endoribonuclease IRE1 isoform X1 [K08852; EC 2.7.11.1, 3.1.26.-]
CREB5 (100952718): cyclic AMP-responsive element-binding protein 5 isoform X1 [K09047]
CREB3 (100941510): LOW QUALITY PROTEIN: cyclic AMP-responsive element-binding protein 3 [K09048]
CREB3L2 (100951671): cyclic AMP-responsive element-binding protein 3-like protein 2 [K09048]
CREB3L3 (100952085): cyclic AMP-responsive element-binding protein 3-like protein 3 isoform X1 [K09048]
CREB3L1 (100955062): cyclic AMP-responsive element-binding protein 3-like protein 1 [K09048]
CREB3L4 (100966324): cyclic AMP-responsive element-binding protein 3-like protein 4 [K09048]
REST (100941288): RE1-silencing transcription factor [K09222]
PPIF (100960533): peptidyl-prolyl cis-trans isomerase F, mitochondrial [K09565; EC 5.2.1.8]
BBC3 (100945413): bcl-2-binding component 3 isoform X1 [K10132]
KIF5C (100946006): kinesin heavy chain isoform X1 [K10396; EC 5.6.1.3]
KIF5A (100946935): kinesin heavy chain [K10396; EC 5.6.1.3]
KIF5B (100957718): kinesin-1 heavy chain [K10396; EC 5.6.1.3]
KLC2 (100953912): kinesin light chain 2 isoform X2 [K10407]
KLC1 (100954622): kinesin light chain 1 isoform X9 [K10407]
KLC4 (100958066): kinesin light chain 4 [K10407]
KLC3 (100963982): kinesin light chain 3 [K10407]
DNAH6 (100941808): dynein heavy chain 6, axonemal [K10408]
DNAH14 (100942701): dynein heavy chain 14, axonemal [K10408]
DNAH10 (100943357): dynein heavy chain 10, axonemal [K10408]
DNAH9 (100946732): dynein heavy chain 9, axonemal [K10408]
DNAH17 (100947321): dynein heavy chain 17, axonemal [K10408]
DNAH5 (100948511): LOW QUALITY PROTEIN: dynein heavy chain 5, axonemal [K10408]
DNAH8 (100950520): dynein heavy chain 8, axonemal [K10408]
DNAH3 (100951557): dynein heavy chain 3, axonemal [K10408]
DNAH2 (100957326): dynein heavy chain 2, axonemal [K10408]
DNAH1 (100962051): dynein heavy chain 1, axonemal [K10408]
DNAH7 (100963324): dynein heavy chain 7, axonemal [K10408]
DNAH11 (100963612): dynein heavy chain 11, axonemal [K10408]
DNAI1 (100958127): dynein intermediate chain 1, axonemal isoform X1 [K10409]
DNALI1 (100946295): LOW QUALITY PROTEIN: axonemal dynein light intermediate polypeptide 1 [K10410]
DNAL1 (100947646): dynein light chain 1, axonemal [K10411]
DNAL4 (100944575): dynein light chain 4, axonemal [K10412]
DCTN2 (100955547): dynactin subunit 2 isoform X2 [K10424]
DCTN3 (100954868): dynactin subunit 3 isoform X1 [K10425]
DCTN4 (100967029): dynactin subunit 4 [K10426]
DCTN5 (100942632): dynactin subunit 5 [K10427]
DCTN6 (100942734): dynactin subunit 6 [K10428]
SEM1 (100961050): 26S proteasome complex subunit SEM1 [K10881]
NDUFB11 (100951085): NADH dehydrogenase [ubiquinone] 1 beta subcomplex subunit 11, mitochondrial isoform X2 [K11351]
100952930: NADH dehydrogenase [ubiquinone] 1 beta subcomplex subunit 11, mitochondrial-like [K11351]
NDUFA12 (100941628): NADH dehydrogenase [ubiquinone] 1 alpha subcomplex subunit 12 [K11352]
NDUFA13 (100941484): NADH dehydrogenase [ubiquinone] 1 alpha subcomplex subunit 13 [K11353]
100940579: paired amphipathic helix protein Sin3a [K11644]
AP2A1 (100945537): AP-2 complex subunit alpha-1 isoform X1 [K11824]
AP2A2 (100947541): AP-2 complex subunit alpha-2 isoform X1 [K11824]
AP2B1 (100944322): AP-2 complex subunit beta [K11825]
AP2M1 (100941950): AP-2 complex subunit mu [K11826]
AP2S1 (100943072): AP-2 complex subunit sigma [K11827]
DLG4 (100946622): disks large homolog 4 isoform X3 [K11828]
RCOR1 (100956016): REST corepressor 1 [K11829]
TFAM (100954774): transcription factor A, mitochondrial [K11830]
NRF1 (100965066): nuclear respiratory factor 1 [K11831]
VDAC2 (100962937): voltage-dependent anion-selective channel protein 2 isoform X1 [K15040]
VDAC3 (100945532): voltage-dependent anion-selective channel protein 3 [K15041]
ACTR1B (100956954): beta-centractin [K16575]
ACTR1A (100961301): alpha-centractin isoform X1 [K16575]
ACTR10 (100960606): actin-related protein 10 [K16576]
RB1CC1 (100957448): RB1-inducible coiled-coil protein 1 isoform X3 [K17589]
ATG14 (100953692): beclin 1-associated autophagy-related key regulator [K17889]
ATG2A (100945506): autophagy-related protein 2 homolog A isoform X2 [K17906]
ATG2B (100963498): autophagy-related protein 2 homolog B isoform X1 [K17906]
WIPI2 (100954522): WD repeat domain phosphoinositide-interacting protein 2 [K17908]
WIPI1 (100963069): WD repeat domain phosphoinositide-interacting protein 1 [K17908]
AMBRA1 (100957984): LOW QUALITY PROTEIN: activating molecule in BECN1-regulated autophagy protein 1 [K17985]
ATG101 (100957016): autophagy-related protein 101 [K19730]
NRBF2 (100942972): nuclear receptor-binding factor 2 [K21246]
ULK1 (100956503): serine/threonine-protein kinase ULK1 [K21357; EC 2.7.11.1]
